A KEGG organism pathway
Organism: Epilithonimonas zeae (Prokaryotes > Bacteria > Bacteroidota > Epilithonimonas)
Derived from the reference map by orthology, which does not show that the pathway is active here.

Reaction sequence 1 (genes listed for only part of it):
1) Phenylacetic acid => Phenylacetyl-CoA. ATP + Phenylacetic acid + CoA <=> AMP + Diphosphate + Phenylacetyl-CoA (R02539, EC 6.2.1.30). Catalysed by phenylacetate-CoA ligase: KI430_11465.
2) Phenylacetyl-CoA => 2-(1,2-Epoxy-1,2-dihydrophenyl)acetyl-CoA. Phenylacetyl-CoA + Oxygen + NADPH + H+ <=> 2-(1,2-Epoxy-1,2-dihydrophenyl)acetyl-CoA + H2O + NADP+ (R09838, EC 1.14.13.149). Catalysed by ring-1,2-phenylacetyl-CoA epoxidase subunit PaaA: paaA (KI430_14660); ring-1,2-phenylacetyl-CoA epoxidase subunit PaaB: paaB (KI430_14665); ring-1,2-phenylacetyl-CoA epoxidase subunit PaaC: paaC (KI430_14670); ring-1,2-phenylacetyl-CoA epoxidase subunit PaaD: paaJ (KI430_14675); ring-1,2-phenylacetyl-CoA epoxidase subunit PaaE: KI430_03950, paaK (KI430_14655).
3) 2-(1,2-Epoxy-1,2-dihydrophenyl)acetyl-CoA <=> 2-Oxepin-2(3H)-ylideneacetyl-CoA (R09837, EC 5.3.3.18). Catalysed by 2-(1,2-epoxy-1,2-dihydrophenyl)acetyl-CoA isomerase: KI430_09830.
4) 2-Oxepin-2(3H)-ylideneacetyl-CoA => 3-Oxo-5,6-dehydrosuberyl-CoA semialdehyde. 2-Oxepin-2(3H)-ylideneacetyl-CoA + H2O <=> 3-Oxo-5,6-dehydrosuberyl-CoA semialdehyde (R09836, EC 3.3.2.12). Catalysed by oxepin-CoA hydrolase / 3-oxo-5,6-dehydrosuberyl-CoA semialdehyde dehydrogenase: paaZ (KI430_14690).
5) 3-Oxo-5,6-dehydrosuberyl-CoA semialdehyde => 3-Oxo-5,6-dehydrosuberyl-CoA. 3-Oxo-5,6-dehydrosuberyl-CoA semialdehyde + NADP+ + H2O <=> 3-Oxo-5,6-dehydrosuberyl-CoA + NADPH + H+ (R09820, EC 1.2.1.91). Catalysed by oxepin-CoA hydrolase / 3-oxo-5,6-dehydrosuberyl-CoA semialdehyde dehydrogenase: paaZ.
6) 3-Oxo-5,6-dehydrosuberyl-CoA => 5-Carboxy-2-pentenoyl-CoA. 3-Oxo-5,6-dehydrosuberyl-CoA + CoA <=> 5-Carboxy-2-pentenoyl-CoA + Acetyl-CoA (R09839, EC 2.3.1.223). Catalysed by 2-(1,2-epoxy-1,2-dihydrophenyl)acetyl-CoA isomerase: KI430_09830.
7) 5-Carboxy-2-pentenoyl-CoA => (3S)-3-Hydroxyadipyl-CoA. Reaction R06942. No gene is listed for this step.
8) (3S)-3-Hydroxyadipyl-CoA => 3-Oxoadipyl-CoA. (3S)-3-Hydroxyadipyl-CoA + NAD+ <=> 3-Oxoadipyl-CoA + NADH + H+ (R06941, EC 1.1.1.157). Catalysed by 3-hydroxybutyryl-CoA dehydrogenase: KI430_14680, KI430_16950.
9) 3-Oxoadipyl-CoA => Succinyl-CoA. Reaction R00829. No gene is listed for this step.

Further reactions:
  2-Hydroxy-6-ketononatrienedioate => 2-Hydroxy-2,4-pentadienoate. 2-Hydroxy-6-ketononatrienedioate + H2O <=> 2-Hydroxy-2,4-pentadienoate + Fumarate (R06789, EC 3.7.1.14). Catalysed by 2-hydroxy-6-oxonona-2,4-dienedioate hydrolase: KI430_13450.
  2-Hydroxy-6-oxonona-2,4-diene-1,9-dioate => Succinate + 2-Hydroxy-2,4-pentadienoate. 2-Hydroxy-2,4-pentadienoate + Succinate <=> 2-Hydroxy-6-oxonona-2,4-diene-1,9-dioate + H2O (R02603, EC 3.7.1.14). Catalysed by 2-hydroxy-6-oxonona-2,4-dienedioate hydrolase: KI430_13450.
  Phenylacetyl-CoA => Phenylacetic acid. Phenylacetyl-CoA + H2O <=> Phenylacetic acid + CoA (R09840, EC 3.1.2.-). Catalysed by acyl-CoA thioesterase: KI430_09825.
  Phenylpyruvate <=> L-Phenylalanine. L-Phenylalanine + 2-Oxoglutarate <=> Phenylpyruvate + L-Glutamate (R00694, EC 2.6.1.1, 2.6.1.9). Catalysed by aspartate aminotransferase: KI430_03455, KI430_04750, KI430_17225; histidinol-phosphate aminotransferase: KI430_03550, hisC (KI430_16095).
  Phenylpyruvate => 2-Hydroxyphenylacetate. Phenylpyruvate + Oxygen <=> 2-Hydroxyphenylacetate + CO2 (R01372, EC 1.13.11.27). Catalysed by 4-hydroxyphenylpyruvate dioxygenase: hppD (KI430_15970).

The pathway described above: Phenylalanine metabolism - Epilithonimonas zeae
KEGG pathway eze00360
Class: Metabolism > Amino acid metabolism
